Pathway: Polyketide sugar unit biosynthesis - Cyclobacterium amurskyense
KEGG pathway camu00523
Organism: Cyclobacterium amurskyense (Prokaryotes > Bacteria > Bacteroidota > Cyclobacterium)
Derived from the reference map by orthology, which does not show that the pathway is active here.
Class: Metabolism > Metabolism of terpenoids and polyketides

dTDP-L-Rha biosynthesis, Glc-1P => dTDP-L-Rha (module M00793, complete in this genome):
(1) D-Glucose 1-phosphate => dTDP-glucose. dTTP + D-Glucose 1-phosphate <=> Diphosphate + dTDP-glucose (R02328, EC 2.7.7.24). Catalysed by glucose-1-phosphate thymidylyltransferase: CA2015_2635, CA2015_3027.
(2) dTDP-glucose => dTDP-4-oxo-6-deoxy-D-glucose. dTDP-glucose <=> dTDP-4-oxo-6-deoxy-D-glucose + H2O (R06513, EC 4.2.1.46). Catalysed by dTDP-glucose 4,6-dehydratase: CA2015_4733.
(3) dTDP-4-oxo-6-deoxy-D-glucose <=> dTDP-4-dehydro-beta-L-rhamnose (R06514, EC 5.1.3.13). Catalysed by dTDP-4-dehydrorhamnose 3,5-epimerase: CA2015_1347.
(4) dTDP-4-dehydro-beta-L-rhamnose => dTDP-L-rhamnose. dTDP-L-rhamnose + NADP+ <=> dTDP-4-dehydro-beta-L-rhamnose + NADPH + H+ (R02777, EC 1.1.1.133). Catalysed by dTDP-4-dehydrorhamnose reductase: CA2015_0686.

Compounds on the reference map, across all species:
D-Glucose 1-phosphate; dTDP-4-dehydro-beta-L-rhamnose; dTDP-glucose; dTDP-6-deoxy-beta-L-talose; dTDP-L-rhamnose; dTDP-4-amino-4,6-dideoxy-D-glucose; dTDP-D-glucuronate; dTDP-3,4-dioxo-2,6-dideoxy-D-glucose; dTDP-D-fucose; dTDP-4-dimethylamino-4,6-dideoxy-5-C-methyl-D-allose; dTDP-4-oxo-5-C-methyl-L-rhamnose; dTDP-4-amino-4,6-dideoxy-5-C-methyl-D-allose; dTDP-4-oxo-6-deoxy-D-glucose; dTDP-3-oxo-6-deoxy-D-glucose; dTDP-3-oxo-4,6-dideoxy-D-glucose; dTDP-3-amino-3,4,6-trideoxy-D-glucose; dTDP-D-desosamine; dTDP-6-deoxy-D-allose; dTDP-3-methyl-4-oxo-2,6-dideoxy-L-allose; dTDP-L-mycarose; Maltol; dTDP-L-megosamine; dTDP-L-olivose; dTDP-L-oleandrose; dTDP-4-oxo-2,6-dideoxy-D-glucose; dTDP-3-amino-3,6-dideoxy-D-glucose; dTDP-4-oxo-6-deoxy-D-allose; dTDP-4-oxo-2,6-dideoxy-L-mannose; dTDP-4-oxo-2,6-dideoxy-D-allose; dTDP-D-mycaminose; dTDP-3-amino-2,3,6-trideoxy-4-keto-D-glucose; dTDP-5-dimethyl-L-lyxose; dTDP-3-oxo-2,6-dideoxy-D-glucose; dTDP-2,6-dideoxy-D-kanosamine; dTDP-D-angolosamine; dTDP-4-oxo-2,3,6-trideoxy-D-glucose; dTDP-4-amino-2,3,4,6-tetradeoxy-D-glucose; dTDP-D-forosamine; dTDP-3-methyl-4-oxo-2,6-dideoxy-D-glucose; dTDP-3-amino-3,6-dideoxy-alpha-D-galactopyranose; dTDP-3-dimethylamino-3,6-dideoxy-alpha-D-galactopyranose; dTDP-3-dehydro-6-deoxy-alpha-D-galactopyranose; dTDP-3-acetamido-3,6-dideoxy-alpha-D-galactopyranose; dTDP-alpha-D-fucofuranose; dTDP-3-O-methyl-4-oxo-2,6-dideoxy-L-mannose; dTDP-3-N,N-dimethylamino-2,3,6-trideoxy-4-keto-D-glucose; dTDP-3-N,N-dimethylamino-4-oxo-2,3,6-trideoxy-L-allose; dTDP-4-hydroxyamino-4,6-dideoxy-alpha-D-glucose; dTDP-4-deoxy-4-thio-alpha-D-digitoxose; dTDP-3-O-methyl-beta-L-rhamnose; dTDP-4-oxo-alpha-D-xylose; dTDP-4-oxo-2-deoxy-alpha-D-pentos-2-ene; dTDP-4-oxo-2-deoxy-beta-L-xylose; dTDP-4-amino-2,4-dideoxy-beta-L-xylose; dTDP-4-methylamino-2,4-dideoxy-beta-L-xylose; dTDP-4-ethylamino-3-O-methyl-2,4-dideoxy-L-threo-pentopyranose; dTDP-3-methyl-4-oxo-alpha-D-ribopyranose; dTDP-madurosamine

Modules complete in this genome:
  dTDP-L-Rha biosynthesis, Glc-1P => dTDP-L-Rha (M00793)

Related pathways:
  Novobiocin biosynthesis; Amino sugar and nucleotide sugar metabolism; Streptomycin biosynthesis
